2447885.3 (emmamglass/ProbioticsAndWomensHealth): Lipopolysaccharide biosynthesis
Organism: Bacteroides faecalis
14 reactions and 21 genes.
The model file names no subsystems; reactions are grouped by the subsystem or pathway that their identifiers have in BiGG, VMH, KEGG or MetaCyc, so a group may be only a fragment of its pathway.
Gene identifiers with a prefix, such as bxy:BXY_29830, appear to be sequence matches in KEGG and can belong to other species.

1. Udp-2,3-Diacylglucosamine Pyrophosphatase (rxn20046_c), EC 3.6.1.54
   H2O + UDP-2,3-bis(3-hydroxytetradecanoyl)glucosamine -> Lipid X + 2 H+ + UMP  (cytosol)
   Genes: bxy:BXY_29830

2. Udp-2,3-Bis(3-Hydroxytetradecanoyl)Glucosamine:2,3-Bis-(3-Hydroxytetradecanoyl)-Alpha-D-Glucosaminyl-1-Phosphate 2,3-Bis(3-Hydroxytetradecanoyl)-Glucosaminyltransferase (rxn03159_c), EC 2.4.1.182
   UDP-2,3-bis(3-hydroxytetradecanoyl)glucosamine + Lipid X <-> Lipid A disaccharide + UDP  (cytosol)
   Genes: bacc:BRDCF_p905 or bth:BT_4004

3. Lipid-A 4'-Kinase (rxn27286_c), EC 2.7.1.130
   ATP + Lipid A disaccharide <-> Lipid IV(A) + ADP + H+  (cytosol)
   Genes: btho:Btheta7330_01132

4. Cmp-3-Deoxy-D-Manno-Oct-2-Ulosonate:Lipid Iva 3-Deoxy-D-Manno-Oct-2-Ulosonate Transferase (rxn03182_c), EC 2.4.99.12
   CMP-KDO + Lipid IV(A) <-> KDO-lipid IV(A) + CMP + H+  (cytosol)
   Genes: bxy:BXY_18720 or hhl:Halha_2401 or boa:Bovatus_02814

5. Cmp-3-Deoxy-D-Manno-Oct-2-Ulosonate:(Kdo)-Lipid Iva 3-Deoxy-D-Manno-Oct-2-Ulosonate Transferase (rxn03439_c), EC 2.4.99.13
   KDO-lipid IV(A) + CMP-KDO <-> kdo2-lipid iva + CMP + H+  (cytosol)
   Genes: bxy:BXY_18720 or hhl:Halha_2401 or boa:Bovatus_02814

6. LAUROYLACYLTRAN-RXN (rxn20026_c), EC 2.3.1.-, 2.3.1.241
   kdo2-lipid iva + Dodecanoyl-ACP <-> Lauroyl-KDO2-lipid IV(A) + ACP  (cytosol)
   Genes: btho:Btheta7330_00889

7. Endotoxin Synthesis (myristoyl transferase) (rxn06848_c), EC 2.3.1.-
   kdo2-lipid a + ACP <-> Lauroyl-KDO2-lipid IV(A) + Myristoyl-ACP  (cytosol)
   Genes: btrh:F543_17070

8. (3R)-3-Hydroxymyristoyl-[Acyl-Carrier Protein]:Udp-3-O-[(3R)-3-Hydroxymyristoyl]-Alpha-D-Glucosamine N-Acetyltransferase (rxn06723_c), EC 2.3.1.191
   UDP-2,3-bis(3-hydroxytetradecanoyl)glucosamine + ACP <-> UDP-3-O-(beta-hydroxymyristoyl)-D-glucosamine + HMA  (cytosol)
   Genes: bth:BT_4207 or vtu:IX91_00710

9. LpxC deacetylase (rxn31098_c), EC 3.5.1.108
   H2O + UDP-3-O-(beta-hydroxymyristoyl)-N-acetylglucosamine <-> Acetate + UDP-3-O-(beta-hydroxymyristoyl)-D-glucosamine  (cytosol)
   Genes: bcac:CGC64_07325

10. (R)-3-Hydroxytetradecanoly-[Acyl-Carrier-Protein]:Udp-N-Acetyl-Glucosamine 3-O-(3-Hydroxytetradecanoyl)Transferase (rxn06729_c), EC 2.3.1.129
   UDP-N-acetylglucosamine + H+ + HMA <-> UDP-3-O-(beta-hydroxymyristoyl)-N-acetylglucosamine + ACP  (cytosol)
   Genes: bcae:A4V03_19040 or bxy:BXY_33060 or bth:BT_4205

11. Atp:(Kdo)-Lipid Iva 3-Deoxy-Alpha-D-Manno-Oct-2-Ulopyranose 4-Phosphotransferase (rxn21639_c), EC 2.7.1.166
   ATP + KDO-lipid IV(A) <-> 4-O-Phospho-alpha-Kdo-(2->6)-lipid IVA + ADP + H+  (cytosol)
   Genes: pca:Pcar_1269

12. 2-Dehydro-3-deoxy-D-octonate-8-phosphate (rxn32365_c), EC 2.5.1.55, 4.1.2.16
   D-Arabinose5-phosphate + H2O + Phosphoenolpyruvate -> Phosphate + 3-Deoxy-D-manno-octulosonate8-phosphate  (cytosol)
   Genes: bth:BT_4321

13. 3-Deoxy-Manno-Octulosonate-8-Phosphatase (rxn32076_c), EC 3.1.3.45
   3-Deoxy-D-manno-octulosonate8-phosphate + H2O -> KDO + Phosphate  (cytosol)
   Genes: bth:BT_1677 or era:ERE_05920

14. CTP:3-deoxy-D-manno-octulosonate cytidylyltransferase (rxn02405_c), EC 2.7.7.38
   CTP + KDO -> CMP-KDO + PPi + H+  (cytosol)
   Genes: lyj:FKV23_08795 or bcac:CGC64_13135